Organism: Pseudarthrobacter equi. Proteins placed by automatic annotation (unreviewed entries).

Member: glycine hydroxymethyltransferase (EC 2.1.2.1). Genes: glyA (SAMN04489743_0805, A0A1H1UVT8), glyA (SAMN04489743_1504, A0A1H1X0S3), glyA (SAMN04489743_4032, A0A1H2BVK8)
  (6R)-5,10-methylene-5,6,7,8-tetrahydrofolate + glycine + H2O = (6S)-5,6,7,8-tetrahydrofolate + L-serine [RHEA:15481]
Member: methylenetetrahydrofolate reductase (NADH) (EC 1.5.1.54); methylenetetrahydrofolate reductase [NAD(P)H] (EC 1.5.1.20). Genes: SAMN04489743_2522 (A0A1H1ZLQ5)
  (6S)-5-methyl-5,6,7,8-tetrahydrofolate + NAD(+) = (6R)-5,10-methylene-5,6,7,8-tetrahydrofolate + NADH + H(+) [RHEA:19821]
Member: formate--tetrahydrofolate ligase (EC 6.3.4.3). Genes: fhs (SAMN04489743_3070, A0A1H2AMY3)
  (6S)-5,6,7,8-tetrahydrofolate + formate + ATP = (6R)-10-formyltetrahydrofolate + ADP + phosphate [RHEA:20221]
Member: methylenetetrahydrofolate dehydrogenase (NADP(+)) (EC 1.5.1.5); methenyltetrahydrofolate cyclohydrolase (EC 3.5.4.9). Genes: folD (SAMN04489743_1505, A0A1H1X344)
  (6R)-5,10-methylene-5,6,7,8-tetrahydrofolate + NADP(+) = (6R)-5,10-methenyltetrahydrofolate + NADPH [RHEA:22812]
  (6R)-5,10-methenyltetrahydrofolate + H2O = (6R)-10-formyltetrahydrofolate + H(+) [RHEA:23700]
Member: methenyltetrahydrofolate cyclohydrolase (EC 3.5.4.9); methylenetetrahydrofolate dehydrogenase (NADP(+)) (EC 1.5.1.5). Genes: folD (SAMN04489743_3907, A0A1H2BR32)
  (6R)-5,10-methenyltetrahydrofolate + H2O = (6R)-10-formyltetrahydrofolate + H(+) [RHEA:23700]
  (6R)-5,10-methylene-5,6,7,8-tetrahydrofolate + NADP(+) = (6R)-5,10-methenyltetrahydrofolate + NADPH [RHEA:22812]

Pathway: tetrahydrofolate interconversion (one-carbon metabolism) in Pseudarthrobacter equi.
